Thiamine diphosphate biosynthesis in Psychrobacter piscatorii

Class: Cofactor biosynthesis. Proteins placed by automatic annotation (unreviewed entries).

Sub-pathway: thiamine diphosphate from thiamine phosphate
Step 1 of 1: thiamine-phosphate kinase (EC 2.7.4.16). Genes: thiL (AS194_00045, A0A0T6DUT1)
  thiamine phosphate + ATP = thiamine diphosphate + ADP [RHEA:15913]

Not placed at a step:
Member: phosphomethylpyrimidine synthase (EC 4.1.99.17). Genes: thiC (AS194_03550, A0A0T6DVA3)
  5-amino-1-(5-phospho-beta-D-ribosyl)imidazole + S-adenosyl-L-methionine = 4-amino-2-methyl-5-(phosphooxymethyl)pyrimidine + CO + 5'-deoxyadenosine + formate + L-methionine + 3 H(+) [RHEA:24840]
Member: thiazole synthase (EC 2.8.1.10). Genes: thiG (AS194_02785, A0A0T6DNI9)
  [ThiS sulfur-carrier protein]-C-terminal-Gly-aminoethanethioate + 2-iminoacetate + 1-deoxy-D-xylulose 5-phosphate = [ThiS sulfur-carrier protein]-C-terminal Gly-Gly + 2-[(2R,5Z)-2-carboxy-4-methylthiazol-5(2H)-ylidene]ethyl phosphate + 2 H2O + H(+) [RHEA:26297]
Other members. Genes: AS194_10550 (A0A0T6DPM0)
